Glycerophospholipid metabolism in Saccharothrix variisporea

Class: Membrane lipid metabolism. Proteins placed by automatic annotation (unreviewed entries).

Member: glycerol-3-phosphate dehydrogenase [NAD(P)(+)] (EC 1.1.1.94); glycerol-3-phosphate dehydrogenase (NAD(+)) (EC 1.1.1.8). Genes: gpsA (DFJ66_6256, A0A495XF87)
  sn-glycerol 3-phosphate + NAD(+) = dihydroxyacetone phosphate + NADH + H(+) [RHEA:11092]
  sn-glycerol 3-phosphate + NADP(+) = dihydroxyacetone phosphate + NADPH + H(+) [RHEA:11096]
